Solute transport > carrier-mediated transport > CPA superfamily > CPA-2 family > proton:monovalent cation antiporter (CHX)
Solanum tuberosum, MapMan bin assignment (PLAZA 5.0)

Identifier: 24.2.8.2.1
Parent bin: Solute transport > carrier-mediated transport > CPA superfamily > CPA-2 family

Genes assigned to this bin (19):
PGSC0003DMG400004749, LOC102589472, LOC102596317, LOC102603470, LOC102581293, PGSC0003DMG400035252, LOC102603813, PGSC0003DMG400023958, PGSC0003DMG400005832, LOC102603908, LOC102590003, PGSC0003DMG400027255, PGSC0003DMG400014998, LOC102588636, LOC102593952, LOC102595577, LOC102602820, LOC102584792, LOC102579272
